Degradation of flavonoids - Pontivivens nitratireducens
KEGG pathway mon00946
Organism: Pontivivens nitratireducens (Prokaryotes > Bacteria > Alphaproteobacteria > Pontivivens)
Projected from a reference pathway through KEGG orthologs, so not all of it need apply to this organism.
Class: Metabolism > Biosynthesis of other secondary metabolites

## Reactions
  Daidzin => Daidzein. Daidzin + H2O <=> Daidzein + beta-D-Glucose (R13051, EC 3.2.1.21). Catalysed by beta-glucosidase: G8E03_00070.
  Genistin => Genistein. Genistin + H2O <=> Genistein + beta-D-Glucose (R13052, EC 3.2.1.21). Catalysed by beta-glucosidase: G8E03_00070.
  Isoquercitrin => Quercetin. Isoquercitrin + H2O <=> Quercetin + beta-D-Glucose (R13065, EC 3.2.1.21). Catalysed by beta-glucosidase: G8E03_00070.
  Naringenin 7-O-beta-D-glucoside => Naringenin. Naringenin 7-O-beta-D-glucoside + H2O <=> Naringenin + beta-D-Glucose (R13081, EC 3.2.1.21). Catalysed by beta-glucosidase: G8E03_00070.
